Organism: Sclerotinia trifoliorum. Proteins placed by automatic annotation (unreviewed entries).

Sub-pathway: succinate from succinyl-CoA (ligase route)
Step 1 of 1: succinate--CoA ligase (ADP-forming) (EC 6.2.1.5). Genes: SCLTRI_LOCUS7344 (A0A8H2VZ16), SCLTRI_LOCUS9607 (A0A8H2W3M8)
  succinate + ATP + CoA = succinyl-CoA + ADP + phosphate [RHEA:17661]

Sub-pathway: fumarate from succinate (eukaryal route)
Step 1 of 1: succinate dehydrogenase (EC 1.3.5.1). Genes: SCLTRI_LOCUS7937 (A0A8H2W249), SCLTRI_LOCUS9600 (A0A8H2ZXL3)
  a quinone + succinate = fumarate + a quinol [RHEA:40523]

Pathway: tricarboxylic acid cycle (carbohydrate metabolism) in Sclerotinia trifoliorum.
